Organism: Spirodela polyrhiza
Source: MapMan bin assignment (MapMan store resource 545)

Genes assigned to this bin (1):
- spipo8g0026400

MapMan bin: RNA processing > RNA modification > mRNA polyadenylation > Cleavage and Polyadenylation Specificity Factor (CPSF) complex > component CPSF30/Yth1
Identifier: 16.2.2.2.5
Parent bin: RNA processing > RNA modification > mRNA polyadenylation > Cleavage and Polyadenylation Specificity Factor (CPSF) complex
